Selenocysteinyl-tRNA(Sec) biosynthesis in Streptomyces murinus

Class: Aminoacyl-tRNA biosynthesis. Proteins placed by automatic annotation (unreviewed entries).

Sub-pathway: L-seryl-tRNA(Sec) from L-serine and tRNA(Sec)
Step 1 of 1: serine--tRNA ligase (EC 6.1.1.11). Genes: serS (HDA42_003854, A0A7W3RM41)
  tRNA(Ser) + L-serine + ATP = L-seryl-tRNA(Ser) + AMP + diphosphate + H(+) [RHEA:12292]
  tRNA(Sec) + L-serine + ATP = L-seryl-tRNA(Sec) + AMP + diphosphate + H(+) [RHEA:42580]

Sub-pathway: selenocysteinyl-tRNA(Sec) from L-seryl-tRNA(Sec) (bacterial route)
Step 1 of 1: L-seryl-tRNA(Sec) selenium transferase (EC 2.9.1.1). Genes: selA (HDA42_000807, A0A7W3RJX6)
  L-seryl-tRNA(Sec) + selenophosphate + H(+) = L-selenocysteinyl-tRNA(Sec) + phosphate [RHEA:22728]
